Organism: Flavobacterium rivuli WB 3.3-2 = DSM 21788. Proteins placed by automatic annotation (unreviewed entries).

Sub-pathway: 1,4-dihydroxy-2-naphthoate from chorismate
Step 2 of 7: 2-succinyl-5-enolpyruvyl-6-hydroxy-3-cyclohexene-1-carboxylic-acid synthase (EC 2.2.1.9). Genes: menD (Q765_17850, A0A0A2MA11)
  isochorismate + 2-oxoglutarate + H(+) = 5-enolpyruvoyl-6-hydroxy-2-succinyl-cyclohex-3-ene-1-carboxylate + CO2 [RHEA:25593]
Step 6 of 7: 1,4-dihydroxy-2-naphthoyl-CoA synthase (EC 4.1.3.36). Genes: menB (Q765_09665, A0A0A2M5Z0)
  2-succinylbenzoyl-CoA + H(+) = 1,4-dihydroxy-2-naphthoyl-CoA + H2O [RHEA:26562]

Pathway: 1,4-dihydroxy-2-naphthoate biosynthesis (quinol/quinone metabolism) in Flavobacterium rivuli WB 3.3-2 = DSM 21788.
